Organism: Rattus norvegicus

Ligands in cell-cell communication lists:
1. Pcsk1n (ProSAAS): listed by ConnectomeDB2025; inferred from the human pair; PMID 24043826

Receptor: Gpr171
Protein name: G protein-coupled receptor 171